# Bacterial chemotaxis - Burkholderia glumae BGR1
KEGG pathway bgl02030
Organism: Burkholderia glumae BGR1 (Prokaryotes > Bacteria > Betaproteobacteria > Burkholderia)
Derived from the reference map by orthology, which does not show that the pathway is active here.
Class: Cellular Processes > Cell motility

[Interactions and regulation (reference wiring, genes placed by orthology)]
  bglu_1g01830 [cheA]/bglu_1g28890 [cheA]/bglu_2g19890 [cheA] activates bglu_1g01820 [cheY] group (bglu_1g01820 [cheY], bglu_1g01890 [cheY], bglu_1g28850 [cheY], bglu_2g19870 [cheY], bglu_2g19900 [cheY]), bglu_1g01880 [cheB]/bglu_1g11760 [cheB]/bglu_2g19930 [cheB] and bglu_2g21190 [cheV] by phosphorylation.
  bglu_1g01880 [cheB]/bglu_1g11760 [cheB]/bglu_2g19930 [cheB] activates and inhibits bglu_1g21860 [mcp] group (bglu_1g21860 [mcp], bglu_1g22500 [mcp], bglu_1g22550 [mcp], bglu_1g25270 [mcp], bglu_1p0630 [mcp], bglu_1p0650 [mcp], bglu_1p0660 [mcp], bglu_1p0980 [mcp], bglu_2g01060 [mcp], bglu_2g01070 [mcp], bglu_2g01120 [mcp], bglu_2g02090 [mcp], bglu_2g04280 [mcp], bglu_2g04400 [mcp], bglu_2g04490 [mcp], bglu_2g04510 [mcp], bglu_2g08990 [mcp], bglu_2g09390 [mcp], bglu_2g09630 [mcp], bglu_2g11800 [mcp], bglu_2g11830 [mcp], bglu_2g11880 [mcp], bglu_2g12440 [mcp], bglu_2g15530 [mcp], bglu_2g19530 [mcp], bglu_2g19860 [mcp], bglu_2g19950 [mcp], bglu_2g20620 [mcp], bglu_2g21170 [mcp], bglu_2p0240 [mcp], bglu_2p0250 [mcp], bglu_2p0270 [mcp], bglu_3p0810 [mcp], bglu_1g01850 [tsr], bglu_2g05250 [tsr], bglu_2g14210 [tsr], bglu_2g17290 [tsr], bglu_2g18180 [tsr], bglu_2g20700 [tsr]) and bglu_1p0710 [aer]/bglu_2g03360 [aer] by demethylation.
  bglu_1p0710 [aer]/bglu_2g03360 [aer] activates the complex of bglu_1g01840 [cheW] group (bglu_1g01840 [cheW], bglu_1g22490 [cheW], bglu_2g19940 [cheW], bglu_2g20910 [cheW]) + bglu_1g01830 [cheA]/bglu_1g28890 [cheA]/bglu_2g19890 [cheA].
  bglu_1g21860 [mcp] group activates the complex of bglu_1g01840 [cheW] group + bglu_1g01830 [cheA]/bglu_1g28890 [cheA]/bglu_2g19890 [cheA].
  bglu_1g01820 [cheY] group acts indirectly on the complex of bglu_1g00210 [fliN] + bglu_1g00220 [fliM] + bglu_1g33530 [fliG].
  The complex of bglu_1g00210 [fliN] + bglu_1g00220 [fliM] + bglu_1g33530 [fliG] acts indirectly on the complex of bglu_1g01800 [motA]/bglu_1g13430 [motA]/bglu_2g15510 [motA] + bglu_1g01810 [motB]/bglu_1g13420 [motB]/bglu_2g15500 [motB].
  bglu_1g01870 [cheD] activates bglu_1g21860 [mcp] group and bglu_1p0710 [aer]/bglu_2g03360 [aer].
  bglu_1g01860 [cheR]/bglu_1g11770 [cheR]/bglu_2g19910 [cheR] activates and inhibits bglu_1g21860 [mcp] group and bglu_1p0710 [aer]/bglu_2g03360 [aer] by methylation.
  bglu_1g01900 [cheZ] inhibits bglu_1g01820 [cheY] group by dephosphorylation.
  bglu_1g00210 [fliN] inhibits bglu_1g01820 [cheY] group by dephosphorylation.
  D-Ribose activates bglu_1g18680 [rbsB] group (bglu_1g18680 [rbsB], bglu_1g22510 [rbsB], bglu_2g04350 [rbsB], bglu_2g18490 [rbsB]).
  Dipeptide activates bglu_1g27530 [dppA]/bglu_1g32350 [dppA]/bglu_1g33350 [dppA].
  Serine activates bglu_1g01850 [tsr] group (bglu_1g01850 [tsr], bglu_2g05250 [tsr], bglu_2g14210 [tsr], bglu_2g17290 [tsr], bglu_2g18180 [tsr], bglu_2g20700 [tsr]).
  bglu_1g01850 [tsr] group activates the complex of bglu_1g01840 [cheW] group + bglu_1g01830 [cheA]/bglu_1g28890 [cheA]/bglu_2g19890 [cheA].

[Genes]
  bglu_1g21860: methyl-accepting chemotaxis sensory transducer [K03406]
  bglu_1g22500: Methyl-accepting chemotaxis protein [K03406]
  bglu_1g22550: Methyl-accepting chemotaxis sensory transducer [K03406]
  bglu_1g25270: Methyl-accepting chemotaxis sensory transducer [K03406]
  bglu_1p0630: Methyl-accepting chemotaxis sensory transducer [K03406]
  bglu_1p0650: Methyl-accepting chemotaxis sensory transducer [K03406]
  bglu_1p0660: Methyl-accepting chemotaxis sensory transducer [K03406]
  bglu_1p0980: Methyl-accepting chemotaxis sensory transducer [K03406]
  bglu_2g01060: Putative methyl-accepting chemotaxis transducer transmembrane protein [K03406]
  bglu_2g01070: Methyl-accepting chemotaxis protein [K03406]
  bglu_2g01120: Methyl-accepting chemotaxis sensory transducer [K03406]
  bglu_2g02090: Methyl-accepting chemotaxis sensory transducer [K03406]
  bglu_2g04280: Methyl-accepting chemotaxis sensory transducer [K03406]
  bglu_2g04400: Methyl-accepting chemotaxis sensory transducer [K03406]
  bglu_2g04490: Putative methyl-accepting chemotaxis receptor protein [K03406]
  bglu_2g04510: Methyl-accepting chemotaxis sensory transducer [K03406]
  bglu_2g08990: Methyl-accepting chemotaxis sensory transducer [K03406]
  bglu_2g09390: Methyl-accepting chemotaxis sensory transducer [K03406]
  bglu_2g09630: Methyl-accepting chemotaxis sensory transducer [K03406]
  bglu_2g11800: Methyl-accepting chemotaxis protein [K03406]
  bglu_2g11830: Methyl-accepting chemotaxis protein [K03406]
  bglu_2g11880: Methyl-accepting chemotaxis sensory transducer [K03406]
  bglu_2g12440: Methyl-accepting chemotaxis sensory transducer [K03406]
  bglu_2g15530: Methyl-accepting chemotaxis sensory transducer [K03406]
  bglu_2g19530: Methyl-accepting chemotaxis sensory transducer [K03406]
  bglu_2g19860: Putative methyl-accepting chemotaxis protein [K03406]
  bglu_2g19950: Methyl-accepting chemotaxis protein [K03406]
  bglu_2g20620: Methyl-accepting chemotaxis protein [K03406]
  bglu_2g21170: Methyl-accepting chemotaxis sensory transducer [K03406]
  bglu_2p0240: Methyl-accepting chemotaxis sensory transducer [K03406]
  bglu_2p0250: Methyl-accepting chemotaxis sensory transducer [K03406]
  bglu_2p0270: Methyl-accepting chemotaxis sensory transducer [K03406]
  bglu_3p0810: Methyl-accepting chemotaxis sensory transducer [K03406]
  bglu_1g01850: methyl-accepting chemotaxis protein [K05874]
  bglu_2g05250: Methyl-accepting chemotaxis sensory transducer [K05874]
  bglu_2g14210: Methyl-accepting chemotaxis sensory transducer [K05874]
  bglu_2g17290: Methyl-accepting chemotaxis sensory transducer [K05874]
  bglu_2g18180: Methyl-accepting chemotaxis sensory transducer [K05874]
  bglu_2g20700: Methyl-accepting chemotaxis protein [K05874]
  bglu_1p0710: Methyl-accepting chemotaxis sensory transducer, Pas/Pac sensor [K03776]
  bglu_2g03360: methyl-accepting chemotaxis sensory transducer [K03776]
  bglu_1g18680: Periplasmic binding protein/LacI transcriptional regulator [K10439]
  bglu_1g22510: Putative carbohydrate ABC transporter, periplasmic sugar-binding protein [K10439]
  bglu_2g04350: Periplasmic binding protein/LacI transcriptional regulator [K10439]
  bglu_2g18490: sugar ABC transporter periplasmic component [K10439]
  bglu_1g27530: Extracellular solute-binding protein, family 5 [K12368]
  bglu_1g32350: Peptide ABC transporter periplasmic peptide-binding protein [K12368]
  bglu_1g33350: ABC oligopeptide transporter, periplasmic ligand binding protein [K12368]
  bglu_1g01830: chemotaxis protein CheA [K03407; EC 2.7.13.3]
  bglu_1g28890: Putative CheA signal transduction histidine kinase [K03407; EC 2.7.13.3]
  bglu_2g19890: CheA signal transduction histidine kinase [K03407; EC 2.7.13.3]
  bglu_1g01840: chemotaxis protein CheW [K03408]
  bglu_1g22490: Chemotaxis protein CheW [K03408]
  bglu_2g19940: CheW [K03408]
  bglu_2g20910: Chemotaxis protein CheW [K03408]
  bglu_1g01820: chemotaxis two-component response regulator CheY1 [K03413]
  bglu_1g01890: chemotaxis protein CheY [K03413]
  bglu_1g28850: Response regulator receiver protein [K03413]
  bglu_2g19870: Response regulator receiver protein [K03413]
  bglu_2g19900: response regulator receiver protein [K03413]
  bglu_1g01900: chemotaxis regulator CheZ [K03414]
  bglu_1g01880: chemotaxis-specific methylesterase CheB [K03412; EC 3.1.1.61, 3.5.1.44]
  bglu_1g11760: CheB methylesterase [K03412; EC 3.1.1.61, 3.5.1.44]
  bglu_2g19930: Two component CheB methylesterase [K03412; EC 3.1.1.61, 3.5.1.44]
  bglu_2g21190: Response regulator receiver modulated CheW protein [K03415]
  bglu_1g01870: chemoreceptor glutamine deamidase CheD [K03411; EC 3.5.1.44]
  bglu_1g01860: MCP methyltransferase, CheR-type [K00575; EC 2.1.1.80]
  bglu_1g11770: MCP methyltransferase, CheR-type [K00575; EC 2.1.1.80]
  bglu_2g19910: Chemotaxis protein methyltransferase CheR [K00575; EC 2.1.1.80]
  bglu_1g33530: Flagellar motor switch protein FliG [K02410]
  bglu_1g00220: Flagellar motor switch protein FliM [K02416]
  bglu_1g00210: Flagellar motor switch protein FliN [K02417]
  bglu_1g01800: flagellar motor protein MotA [K02556]
  bglu_1g13430: Flagellar motor component-like protein [K02556]
  bglu_2g15510: MotA/TolQ/ExbB proton channel [K02556]
  bglu_1g01810: flagellar motor protein MotB [K02557]
  bglu_1g13420: OmpA/MotB [K02557]
  bglu_2g15500: OmpA/MotB domain-containing protein [K02557]
